Cell wall organisation > Casparian strip formation > regulatory protein (ESB1)
Setaria viridis, MapMan bin assignment (PLAZA 5.0)

Identifier: 21.10.2
Parent bin: Cell wall organisation > Casparian strip formation

Genes assigned to this bin (2):
- LOC117837878 (dirigent protein 24)
- LOC117856951 (dirigent protein 10)
